Glycine, serine and threonine metabolism in Mycolicibacterium vanbaalenii PYR-1
Subsystem of KBase model GCF_000015305.1, a genome-scale metabolic model of Mycolicibacterium vanbaalenii PYR-1. It holds 24 reactions and 36 genes.
The model file names no subsystems; reactions are grouped by the subsystem or pathway that their identifiers have in BiGG, VMH, KEGG or MetaCyc, so a group may be only a fragment of its pathway.

1. ATP:L-aspartate 4-phosphotransferase (rxn00337_c0), EC 2.7.2.4
   ATP + L-Aspartate <-> ADP + 4-Phospho-L-aspartate  (cytosol)
   Genes: MVAN_RS27660

2. L-Aspartate-4-semialdehyde:NADP+ oxidoreductase (phosphorylating) (rxn01643_c0), EC 1.2.1.11
   NADPH + H+ + 4-Phospho-L-aspartate -> NADP + Phosphate + L-Aspartate4-semialdehyde  (cytosol)
   Genes: MVAN_RS27655

3. L-Homoserine:NAD+ oxidoreductase (rxn01301_c0), EC 1.1.1.3
   NAD + L-Homoserine <-> NADH + H+ + L-Aspartate4-semialdehyde  (cytosol)
   Genes: MVAN_RS21825

4. L-Homoserine:NADP+ oxidoreductase (rxn01302_c0), EC 1.1.1.3
   NADP + L-Homoserine <-> NADPH + H+ + L-Aspartate4-semialdehyde  (cytosol)
   Genes: MVAN_RS21825

5. ATP:(R)-glycerate 3-phosphotransferase (rxn01102_c0), EC 2.7.1.31
   ATP + Glycerate <-> ADP + H+ + 3-Phosphoglycerate  (cytosol)
   Genes: MVAN_RS17920

6. 3-Phospho-D-glycerate:NAD+ 2-oxidoreductase (rxn01101_c0), EC 1.1.1.95
   NAD + 3-Phosphoglycerate <-> NADH + H+ + 3-Phosphonooxypyruvate  (cytosol)
   Genes: MVAN_RS05175 and MVAN_RS10670 and MVAN_RS02060

7. 3-Phosphoserine:2-oxoglutarate aminotransferase (rxn02914_c0), EC 2.6.1.52
   2-Oxoglutarate + phosphoserine <-> L-Glutamate + 3-Phosphonooxypyruvate  (cytosol)
   Genes: MVAN_RS25295

8. Sarcosine:oxygen oxidoreductase (demethylating) (rxn00433_c0), EC 1.5.3.1
   H2O + O2 + Sarcosine -> H2O2 + Glycine + Formaldehyde  (cytosol)
   Genes: MVAN_RS27705

9. 5,10-Methylenetetrahydrofolate:glycine hydroxymethyltransferase (rxn00692_c0), EC 2.1.2.1
   H2O + Glycine + 5-10-Methylenetetrahydrofolate <-> L-Serine + Tetrahydrofolate  (cytosol)
   Genes: MVAN_RS23385

10. L-serine hydro-lyase [adding 1-C-(indol-3-yl)glycerol 3-phosphate; L-tryptophan and glyceraldehyde-3-phosphate-forming] (rxn01964_c0), EC 4.2.1.20
   L-Serine + Indoleglycerol phosphate -> H2O + L-Tryptophan + Glyceraldehyde3-phosphate  (cytosol)
   Genes: MVAN_RS14150 and MVAN_RS14155

11. S-aminomethyldihydrolipoylprotein:(6S)-tetrahydrofolate aminomethyltransferase (ammonia-forming) (rxn06600_c0), EC 2.1.2.10
   Tetrahydrofolate + S-Aminomethyldihydrolipoylprotein -> NH3 + 5-10-Methylenetetrahydrofolate + Dihydrolipolprotein  (cytosol)
   Genes: MVAN_RS17945 and MVAN_RS15740

12. dihydrolipoylprotein:NAD+ oxidoreductase (rxn06493_c0), EC 1.8.1.4
   NAD + Dihydrolipolprotein <-> NADH + H+ + Lipoylprotein  (cytosol)
   Genes: (MVAN_RS04005 and MVAN_RS08155) or (MVAN_RS15740 and MVAN_RS15715) or MVAN_RS15740

13. glycine:lipoylprotein oxidoreductase (decarboxylating and acceptor-aminomethylating) (rxn06377_c0), EC 1.4.4.2
   Glycine + H+ + Lipoylprotein -> CO2 + S-Aminomethyldihydrolipoylprotein  (cytosol)
   Genes: MVAN_RS15715

14. glycine:oxygen oxidoreductase (deaminating) (rxn00269_c0), EC 1.4.3.19, 1.4.3.2, 1.4.3.3
   H2O + O2 + Glycine -> NH3 + H2O2 + Glyoxalate  (cytosol)
   Genes: MVAN_RS03575

15. L-threonine acetaldehyde-lyase (glycine-forming) (rxn00541_c0), EC 4.1.2.5
   L-Threonine <-> Glycine + Acetaldehyde  (cytosol)
   Genes: MVAN_RS05945

16. Aminoacetone:oxygen oxidoreductase(deaminating)(flavin-containing) (rxn01833_c0), EC 1.4.3.21, 1.4.3.4
   H2O + O2 + Aminoacetone -> NH3 + H2O2 + 2-Oxopropanal  (cytosol)
   Genes: MVAN_RS17105 and MVAN_RS11120

17. ATP:L-homoserine O-phosphotransferase (rxn01300_c0), EC 2.7.1.39
   ATP + L-Homoserine <-> ADP + H+ + O-Phospho-L-homoserine  (cytosol)
   Genes: MVAN_RS21815

18. O-phospho-L-homoserine phosphate-lyase (adding water;L-threonine-forming) (rxn01069_c0), EC 4.2.3.1, 4.2.99.2
   H2O + O-Phospho-L-homoserine -> Phosphate + L-Threonine  (cytosol)
   Genes: MVAN_RS21820

19. L-threonine ammonia-lyase (2-oxobutanoate-forming) (rxn00737_c0), EC 4.3.1.19
   L-Threonine -> NH3 + 2-Oxobutyrate  (cytosol)
   Genes: MVAN_RS15175 or MVAN_RS13975

20. O-phospho-L-serine phosphohydrolase (rxn00420_c0), EC 3.1.3.3
   H2O + phosphoserine -> Phosphate + L-Serine  (cytosol)
   Genes: MVAN_RS04245 and MVAN_RS10445 and MVAN_RS15090 and MVAN_RS27265 and MVAN_RS20420

21. L-cystathionine cysteine-lyase (deaminating; 2-oxobutanoate-forming) (rxn00742_c0), EC 4.4.1.1
   H2O + Cystathionine -> NH3 + L-Cysteine + 2-Oxobutyrate  (cytosol)
   Genes: MVAN_RS10745 and MVAN_RS23460

22. choline dehydrogenase (rxn10770_c0), EC 1.1.1.1
   NAD + Choline <-> NADH + H+ + Betaine aldehyde  (cytosol)
   Genes: MVAN_RS14770 and MVAN_RS01665 and MVAN_RS08090

23. p-cumic alcohol:NAD+ oxidoreductase (rxn01867_c0), EC 1.2.1.8
   H2O + NAD + Betaine aldehyde -> NADH + 2 H+ + BET  (cytosol)
   Genes: MVAN_RS06715

24. p-Cumic alcohol:NADP+ oxidoreductase (rxn01868_c0), EC 1.2.1.8
   H2O + NADP + Betaine aldehyde -> NADPH + 2 H+ + BET  (cytosol)
   Genes: MVAN_RS06715